A KEGG organism pathway
Organism: Fulvivirga lutea (Prokaryotes > Bacteria > Bacteroidota > Fulvivirga)
Derived from the reference map by orthology, which does not show that the pathway is active here.

## Genes
* htpG (JR347_03050): molecular chaperone HtpG [K04079]
* JR347_06045: tRNA-Met [K14230]
* JR347_09010: tRNA-Ile [K14230]
* JR347_13420: tRNA-Met [K14230]
* dnaK (JR347_00310): molecular chaperone DnaK [K04043]
* groL (JR347_14220): chaperonin GroEL [K04077; EC 5.6.1.7]

Name of this pathway: Integrated stress response (ISR) signaling pathway - Fulvivirga lutea
KEGG pathway fuv04156
Class: Cellular Processes > Cell growth and death
